Urea degradation in Pseudomonas abietaniphila

Class: Nitrogen metabolism. Proteins placed by automatic annotation (unreviewed entries).

Sub-pathway: CO(2) and NH(3) from urea (urease route)
Step 1 of 1: urease (EC 3.5.1.5). Genes: ureB (SAMN05216605_103281, A0A1G7XGJ9), ureC (SAMN05216605_103280, A0A1G7XH45), ureA (SAMN05216605_103284, A0A1G7XHI1)
  urea + 2 H2O + H(+) = hydrogencarbonate + 2 NH4(+) [RHEA:20557]
